Organism: Lolium perenne
Source: MapMan bin assignment (PLAZA 5.0)

Citrate synthase (1):
V3.Lp_chr6_0G6128

Aconitase (3):
V3.Lp_chr7_0.1G3082, V3.Lp_chr7_0.1G7154, V3.Lp_chr4_0G17462

Isocitrate dehydrogenase heterodimer (3):
V3.Lp_chr6_0G2946 V3.Lp_chr6_0G10926 V3.Lp_chr2_0G15864

2-oxoglutarate dehydrogenase complex (6):
V3.Lp_chr1_0G4382, V3.Lp_chr2_0G14844, V3.Lp_chr2_0G1636, V3.Lp_chr2_0G738, V3.Lp_chr3_0G11566, V3.Lp_chr4_0G9514

Succinyl-CoA ligase heterodimer (2):
V3.Lp_chr2_0G6154 V3.Lp_chr6_0G12072

Succinate dehydrogenase complex (15):
V3.Lp_chr1_0G13644, V3.Lp_chr2_0G16576, V3.Lp_chr2_0G16578, V3.Lp_chr2_0G5026, V3.Lp_chr2_0G7764, V3.Lp_chr2_0G8762, V3.Lp_chr3_0G20012, V3.Lp_chr3_0G23406, V3.Lp_chr4_0G12616, V3.Lp_chr4_0G4556, V3.Lp_chr4_0G9616, V3.Lp_chr5_0G11946, V3.Lp_chr5_0G12190, V3.Lp_chr7_0.1G360, V3.Lp_chr7_0.1G564

Fumarase (1):
V3.Lp_chr4_0G20846

Mitochondrial NAD-dependent malate dehydrogenase (2):
V3.Lp_chr1_0G18986, V3.Lp_chr3_0G13948

Mitochondrial NAD-dependent malic enzyme (2):
V3.Lp_chr2_0G5402, V3.Lp_chr2_0G8374

MapMan bin: Cellular respiration > tricarboxylic acid cycle
Identifier: 2.3
Parent bin: Cellular respiration
Child terms with annotated genes: Cellular respiration > tricarboxylic acid cycle > citrate synthase (1); Cellular respiration > tricarboxylic acid cycle > aconitase (3); Cellular respiration > tricarboxylic acid cycle > isocitrate dehydrogenase heterodimer (3); Cellular respiration > tricarboxylic acid cycle > 2-oxoglutarate dehydrogenase complex (6); Cellular respiration > tricarboxylic acid cycle > succinyl-CoA ligase heterodimer (2); Cellular respiration > tricarboxylic acid cycle > succinate dehydrogenase complex (15); Cellular respiration > tricarboxylic acid cycle > fumarase (1); Cellular respiration > tricarboxylic acid cycle > mitochondrial NAD-dependent malate dehydrogenase (2); Cellular respiration > tricarboxylic acid cycle > mitochondrial NAD-dependent malic enzyme (2)
